Pentose phosphate pathway in Anopheles melas

Class: Carbohydrate degradation. Proteins placed by automatic annotation (unreviewed entries).

Sub-pathway: D-ribose 5-phosphate from D-ribulose 5-phosphate (non-oxidative stage)
Step 1 of 1: ribose-5-phosphate isomerase (EC 5.3.1.6). Genes: AMEC016509 (A0A182U9R3)
  aldehydo-D-ribose 5-phosphate = D-ribulose 5-phosphate [RHEA:14657]

Sub-pathway: D-glyceraldehyde 3-phosphate and beta-D-fructose 6-phosphate from D-ribose 5-phosphate and D-xylulose 5-phosphate (non-oxidative stage)
Step 2 of 3: transaldolase (EC 2.2.1.2). Genes: AMEC001176 (A0A182TF36)
  D-sedoheptulose 7-phosphate + D-glyceraldehyde 3-phosphate = D-erythrose 4-phosphate + beta-D-fructose 6-phosphate [RHEA:17053]

Sub-pathway: D-ribulose 5-phosphate from D-glucose 6-phosphate (oxidative stage)
Step 1 of 3: glucose-6-phosphate dehydrogenase (NADP(+)) (EC 1.1.1.49); glucose-6-phosphate dehydrogenase [NAD(P)(+)] (EC 1.1.1.363). Genes: AMEC014845 (A0A182U6K4)
  D-glucose 6-phosphate + NADP(+) = 6-phospho-D-glucono-1,5-lactone + NADPH + H(+) [RHEA:15841]
Step 2 of 3: 6-phosphogluconolactonase (EC 3.1.1.31). Genes: AMEC018227 (A0A182UD46)
  6-phospho-D-glucono-1,5-lactone + H2O = 6-phospho-D-gluconate + H(+) [RHEA:12556]
Step 3 of 3: phosphogluconate dehydrogenase (NADP(+)-dependent, decarboxylating) (EC 1.1.1.44). Genes: AMEC008098 (A0A182TTL6)
  6-phospho-D-gluconate + NADP(+) = D-ribulose 5-phosphate + CO2 + NADPH [RHEA:10116]

Not placed at a step:
Other members. Genes: AMEC003357 (A0A182TJC6)
